Bartonella sp. WD16.2
=====================

Carbohydrate-active enzymes of this genome, by CAZy family (locus or protein name [GenBank protein]).
Taxonomy ID: 1933904
Lineage: cellular organisms; Bacteria; Pseudomonadati; Pseudomonadota; Alphaproteobacteria; Hyphomicrobiales; Bartonellaceae; Bartonella; unclassified Bartonella
Glycoside Hydrolases (GH) in 11 proteins; GlycosylTransferases (GT) in 7 proteins; Carbohydrate Esterases (CE) in 1 proteins; Carbohydrate-Binding Modules (CBM) in 1 proteins

GH3 (1): BWD162_003670 [AQX19499.1]
GH23 (2): BWD162_003100 [AQX19442.1]; BWD162_006670 [AQX19789.1]
GH24 (2): BWD162_006720 [AQX19794.1]; BWD162_012660 [AQX20358.1]
GH103 (1): BWD162_001820 [AQX19316.1]
GHnc (3): BWD162_011780 [AQX20276.1]; BWD162_015440 [AQX20630.1]; BWD162_006100 [AQX19732.1]
GT4 (1): BWD162_009540 [AQX20063.1]
GT19 (1): BWD162_004440 [AQX19572.1]
GT28 (1): BWD162_009210 [AQX20032.1]
GT30 (1): BWD162_000790 [AQX19219.1]
GT51 (1): BWD162_007030 [AQX19823.1]
GT84+GH189+GH94 (1): BWD162_015570 [AQX20643.1]
GT119 (1): BWD162_009220 [AQX20033.1]
CE11 (1): BWD162_009140 [AQX20025.1]
CBM50 (1): BWD162_003710 [AQX19503.1]